Amino acid metabolism > biosynthesis > aspartate family > aspartate-derived amino acids > isoleucine > acetolactate synthase complex
Lonicera japonica, MapMan bin assignment (PLAZA 5.0)

Identifier: 4.1.2.2.8.3
Parent bin: Amino acid metabolism > biosynthesis > aspartate family > aspartate-derived amino acids > isoleucine
Child terms with annotated genes: Amino acid metabolism > biosynthesis > aspartate family > aspartate-derived amino acids > isoleucine > acetolactate synthase complex > catalytic subunit (1); Amino acid metabolism > biosynthesis > aspartate family > aspartate-derived amino acids > isoleucine > acetolactate synthase complex > regulatory subunit (2)

Amino acid metabolism > biosynthesis > aspartate family > aspartate-derived amino acids > isoleucine > acetolactate synthase complex > catalytic subunit (1):
- Lj9P479T33

Amino acid metabolism > biosynthesis > aspartate family > aspartate-derived amino acids > isoleucine > acetolactate synthase complex > regulatory subunit (2):
- Lj1A572G29
- Lj2A27T67
